Glutathione metabolism in Actinomadura craniellae

Class: Sulfur metabolism. Proteins placed by automatic annotation (unreviewed entries).

Member: glutathione gamma-glutamate hydrolase (EC 3.4.19.13); gamma-glutamyltransferase (EC 2.3.2.2). Genes: ggt (DPM19_22260, A0A365H2L6)
  glutathione + H2O = L-cysteinylglycine + L-glutamate [RHEA:28807]
  an N-terminal (5-L-glutamyl)-[peptide] + an alpha-amino acid = 5-L-glutamyl amino acid + an N-terminal L-alpha-aminoacyl-[peptide] [RHEA:23904]
  an S-substituted glutathione + H2O = an S-substituted L-cysteinylglycine + L-glutamate [RHEA:59468]
